Organism: Brucella grignonensis. Proteins placed by automatic annotation (unreviewed entries).

Sub-pathway: (S)-malate from isocitrate
Step 2 of 2: malate synthase (EC 2.3.3.9). Genes: glcB (CEV33_0817, A0A256FE26)
  glyoxylate + acetyl-CoA + H2O = (S)-malate + CoA + H(+) [RHEA:18181]

Pathway: glyoxylate cycle (carbohydrate metabolism) in Brucella grignonensis.
